Sec pathway in Lederbergia lenta NCTC4824

Genome GCF_900478165.1 (Bacilli); 7 of 9 orthologous groups present.

- SecA, Preprotein translocase subunit SecA (COG0653): DQN84_RS16910 (WP_066141701.1, 837 aa)
- SecE, Preprotein translocase subunit SecE (COG0690): DQN84_RS00600 (WP_066145181.1, 61 aa)
- SecG, Protein translocase subunit SecG (COG1314): DQN84_RS16600 (WP_066141863.1, 77 aa)
- SecY, Preprotein translocase subunit SecY (COG0201): DQN84_RS00775 (WP_066145271.1, 430 aa)
- Srp, Signal recognition particle GTPase Srp/Ffh (COG0541): DQN84_RS13070 (WP_066139745.1, 448 aa)
- FtsY, Signal recognition particle GTPase FtsY (COG0552): DQN84_RS13080 (WP_066139747.1, 329 aa)
- YidC, Membrane protein insertase Oxa1/YidC/SpoIIIJ (COG0706): DQN84_RS02515 (WP_066142842.1, 253 aa), DQN84_RS20920 (WP_066144597.1, 262 aa)
Not found in this genome: SecB (COG1952), Oxa1 (COG1422)
